Proteasomal Pup-dependent pathway in Mycobacterium haemophilum

Class: Protein degradation. Proteins placed by automatic annotation (unreviewed entries).

Other members. Genes: ABH38_18230 (A0A0I9U1G0), prcB (ABH38_18220, A0A0I9UTS9), pafA (ABH38_18195, A0A0I9UUR6), prcA (ABH38_18215, A0A0I9UWU6), pup (ABH38_18225, A0A0I9UXK7)
